Protein homeostasis > ubiquitin-proteasome system > ubiquitin-fold protein conjugation > Cullin-based ubiquitylation complexes > SKP1-CUL1-FBX (SCF) E3 ubiquitin ligase complexes > target protein binding component SKP1/ASK1
Elaeis guineensis, MapMan bin assignment (PLAZA 5.0)

Identifier: 19.2.2.8.1.2
Parent bin: Protein homeostasis > ubiquitin-proteasome system > ubiquitin-fold protein conjugation > Cullin-based ubiquitylation complexes > SKP1-CUL1-FBX (SCF) E3 ubiquitin ligase complexes

Genes assigned to this bin (14):
p5.00_sc00013_p0186, p5.00_sc00183_p0003, p5.00_sc00183_p0002, p5.00_sc00013_p0187, p5.00_sc00013_p0188, p5.00_sc00075_p0049, p5.00_sc00097_p0010, p5.00_sc00002_p0042, p5.00_sc00196_p0002, p5.00_sc00014_p0082, p5.00_sc00014_p0083, p5.00_sc00183_p0004, p5.00_sc00002_p0017, p5.00_sc00229_p0003
